Organism: Miscanthus sinensis
Source: MapMan bin assignment (PLAZA 5.0)

Genes assigned to this bin (4):
Misin12G230300, Misin12G227000, Misin04G006900, Misin03G033400

MapMan bin: Cell cycle organisation > cytokinesis > preprophase microtubule organization > microtubule-based motor protein (Kinesin-14)
Identifier: 13.4.1.6
Parent bin: Cell cycle organisation > cytokinesis > preprophase microtubule organization
